Citrate cycle (TCA cycle) - Salinivibrio sp. YCSC6
KEGG pathway saly00020
Organism: Salinivibrio sp. YCSC6 (Prokaryotes > Bacteria > other Gammaproteobacteria > Salinivibrio)
Genes are placed on KEGG's reference pathway by orthology. The organism may not use every step.
Class: Metabolism > Carbohydrate metabolism

The citrate cycle (TCA cycle, Krebs cycle) is an important aerobic pathway for the final steps of the oxidation of carbohydrates and fatty acids. The cycle starts with acetyl-CoA, the activated form of acetate, derived from glycolysis and pyruvate oxidation for carbohydrates and from beta oxidation of fatty acids. The two-carbon acetyl group in acetyl-CoA is transferred to the four-carbon compound of oxaloacetate to form the six-carbon compound of citrate. In a series of reactions two carbons in citrate are oxidized to CO2 and the reaction pathway supplies NADH for use in the oxidative phosphorylation and other metabolic processes. The pathway also supplies important precursor metabolites including 2-oxoglutarate. At the end of the cycle the remaining four-carbon part is transformed back to oxaloacetate. According to the genome sequence data, many organisms seem to lack genes for the full cycle, but contain genes for specific segments.

Citrate cycle (TCA cycle, Krebs cycle) (module M00009, complete in this genome):
Step 1: Acetyl-CoA + Oxaloacetate <=> Citrate. Citrate + CoA <=> Acetyl-CoA + H2O + Oxaloacetate (R00351, EC 2.3.3.1, 2.3.3.5). Catalysed by citrate synthase: E8E00_08760; 2-methylcitrate synthase: prpC (E8E00_07650).
Step 2: Citrate <=> Isocitrate. Citrate <=> cis-Aconitate + H2O (R01325, EC 4.2.1.3). Catalysed by aconitate hydratase: acnA (E8E00_16285); aconitate hydratase 2 / 2-methylisocitrate dehydratase: acnB (E8E00_11320). Then: Isocitrate <=> cis-Aconitate + H2O (R01900, EC 4.2.1.3). Catalysed by aconitate hydratase: acnA; aconitate hydratase 2 / 2-methylisocitrate dehydratase: acnB. Alternatively: Citrate <=> Isocitrate (R01324, EC 4.2.1.3). Catalysed by aconitate hydratase: acnA; aconitate hydratase 2 / 2-methylisocitrate dehydratase: acnB.
Step 3: Isocitrate => 2-Oxoglutarate. Isocitrate + NADP+ <=> Oxalosuccinate + NADPH + H+ (R01899, EC 1.1.1.42). Catalysed by isocitrate dehydrogenase: E8E00_03860. Then: Oxalosuccinate <=> 2-Oxoglutarate + CO2 (R00268, EC 1.1.1.42). Catalysed by isocitrate dehydrogenase: E8E00_03860. Alternatively: Isocitrate + NADP+ <=> 2-Oxoglutarate + CO2 + NADPH + H+ (R00267, EC 1.1.1.42). Catalysed by isocitrate dehydrogenase: E8E00_03860.
Step 4: 2-Oxoglutarate + Enzyme N6-(lipoyl)lysine => [Dihydrolipoyllysine-residue succinyltransferase] S-succinyldihydrolipoyllysine. 2-Oxoglutarate + Thiamin diphosphate <=> 3-Carboxy-1-hydroxypropyl-ThPP + CO2 (R00621, EC 1.2.4.2). Catalysed by 2-oxoglutarate dehydrogenase E1 component: sucA (E8E00_08735). Then: 3-Carboxy-1-hydroxypropyl-ThPP + Enzyme N6-(lipoyl)lysine <=> [Dihydrolipoyllysine-residue succinyltransferase] S-succinyldihydrolipoyllysine + Thiamin diphosphate (R03316, EC 1.2.4.2). Catalysed by 2-oxoglutarate dehydrogenase E1 component: sucA. Alternatively: 2-Oxoglutarate + Enzyme N6-(lipoyl)lysine <=> [Dihydrolipoyllysine-residue succinyltransferase] S-succinyldihydrolipoyllysine + CO2 (R01700, EC 1.2.4.2). Catalysed by 2-oxoglutarate dehydrogenase E1 component: sucA.
Step 5: [Dihydrolipoyllysine-residue succinyltransferase] S-succinyldihydrolipoyllysine <=> Succinyl-CoA + Enzyme N6-(dihydrolipoyl)lysine. Succinyl-CoA + Enzyme N6-(dihydrolipoyl)lysine <=> CoA + [Dihydrolipoyllysine-residue succinyltransferase] S-succinyldihydrolipoyllysine (R02570, EC 2.3.1.61). Catalysed by 2-oxoglutarate dehydrogenase E2 component (dihydrolipoamide succinyltransferase): odhB (E8E00_08730).
Step 6: Enzyme N6-(dihydrolipoyl)lysine <=> Enzyme N6-(lipoyl)lysine. Enzyme N6-(dihydrolipoyl)lysine + NAD+ <=> Enzyme N6-(lipoyl)lysine + NADH + H+ (R07618, EC 1.8.1.4). Catalysed by dihydrolipoyl dehydrogenase: lpdA (E8E00_11340), E8E00_12445.
Step 7: Succinyl-CoA <=> Succinate. ATP + Succinate + CoA <=> ADP + Orthophosphate + Succinyl-CoA (R00405, EC 6.2.1.5). Catalysed by succinyl-CoA synthetase alpha subunit: sucD (E8E00_08720); succinyl-CoA synthetase beta subunit: sucC (E8E00_08725).
Step 8: Succinate <=> Fumarate. Quinone + Succinate <=> Hydroquinone + Fumarate (R02164, EC 1.3.5.1). Catalysed by succinate dehydrogenase flavoprotein subunit: sdhA (E8E00_08745); succinate dehydrogenase iron-sulfur subunit: E8E00_08740; succinate dehydrogenase cytochrome b subunit: sdhC (E8E00_08755); succinate dehydrogenase membrane anchor subunit: sdhD (E8E00_08750); succinate dehydrogenase flavoprotein subunit: frdA (E8E00_00950); succinate dehydrogenase iron-sulfur subunit: E8E00_00945; succinate dehydrogenase subunit C: frdC (E8E00_00940); succinate dehydrogenase subunit D: frdD (E8E00_00935).
Step 9: Fumarate <=> (S)-Malate. (S)-Malate <=> Fumarate + H2O (R01082, EC 4.2.1.2). Catalysed by fumarate hydratase, class I: E8E00_06010; fumarate hydratase, class II: E8E00_16325; fumarate hydratase E: E8E00_14850.
Step 10: (S)-Malate <=> Oxaloacetate. (S)-Malate + NAD+ <=> Oxaloacetate + NADH + H+ (R00342, EC 1.1.1.37). Catalysed by malate dehydrogenase: mdh (E8E00_01350).

Pyruvate oxidation, pyruvate => acetyl-CoA (module M00307, complete in this genome):
Step 1: Pyruvate + Thiamin diphosphate => 2-(alpha-Hydroxyethyl)thiamine diphosphate. Pyruvate + Thiamin diphosphate <=> 2-(alpha-Hydroxyethyl)thiamine diphosphate + CO2 (R00014, EC 1.2.4.1). Catalysed by pyruvate dehydrogenase E1 component: aceE (E8E00_11350).
Step 2: 2-(alpha-Hydroxyethyl)thiamine diphosphate + Enzyme N6-(lipoyl)lysine <=> [Dihydrolipoyllysine-residue acetyltransferase] S-acetyldihydrolipoyllysine + Thiamin diphosphate (R03270, EC 1.2.4.1). Catalysed by pyruvate dehydrogenase E1 component: aceE.
Step 3: [Dihydrolipoyllysine-residue acetyltransferase] S-acetyldihydrolipoyllysine <=> Acetyl-CoA + Enzyme N6-(dihydrolipoyl)lysine. Acetyl-CoA + Enzyme N6-(dihydrolipoyl)lysine <=> CoA + [Dihydrolipoyllysine-residue acetyltransferase] S-acetyldihydrolipoyllysine (R02569, EC 2.3.1.12). Catalysed by pyruvate dehydrogenase E2 component (dihydrolipoyllysine-residue acetyltransferase): aceF (E8E00_11345).
  Alternative to steps 1-3: Pyruvate => Acetyl-CoA. Pyruvate + CoA + NAD+ <=> Acetyl-CoA + CO2 + NADH + H+ (R00209, EC 1.2.1.104). Catalysed by pyruvate dehydrogenase E1 component: aceE; dihydrolipoyl dehydrogenase: lpdA, E8E00_12445; pyruvate dehydrogenase E2 component (dihydrolipoyllysine-residue acetyltransferase): aceF.
Step 4: Enzyme N6-(dihydrolipoyl)lysine <=> Enzyme N6-(lipoyl)lysine. Reaction R07618 (lpdA, E8E00_12445), as in step 6 of module M00009.

Further reactions:
  Oxaloacetate => Phosphoenolpyruvate. ATP + Oxaloacetate <=> ADP + Phosphoenolpyruvate + CO2 (R00341, EC 4.1.1.49). Catalysed by phosphoenolpyruvate carboxykinase (ATP): pckA (E8E00_00420).

Compounds on the reference map, across all species:
Pyruvate; Acetyl-CoA; 2-Oxoglutarate; Oxaloacetate; Succinate; Thiamin diphosphate; Phosphoenolpyruvate; Succinyl-CoA; Fumarate; (S)-Malate; Citrate; Isocitrate; cis-Aconitate; 2-(alpha-Hydroxyethyl)thiamine diphosphate; Oxalosuccinate; 3-Carboxy-1-hydroxypropyl-ThPP; Enzyme N6-(lipoyl)lysine; Enzyme N6-(dihydrolipoyl)lysine; [Dihydrolipoyllysine-residue succinyltransferase] S-succinyldihydrolipoyllysine; [Dihydrolipoyllysine-residue acetyltransferase] S-acetyldihydrolipoyllysine

Modules complete in this genome:
  Citrate cycle, first carbon oxidation, oxaloacetate => 2-oxoglutarate (M00010)
  Citrate cycle, second carbon oxidation, 2-oxoglutarate => oxaloacetate (M00011)
  Gluconeogenesis, oxaloacetate => fructose-6P (M00003)
  Citrate cycle (TCA cycle, Krebs cycle) (M00009)
  Pyruvate oxidation, pyruvate => acetyl-CoA (M00307)
  Methylcitrate cycle (M00982)

Related pathways:
  Glycolysis / Gluconeogenesis; Ascorbate and aldarate metabolism; Fatty acid biosynthesis; Fatty acid degradation; Oxidative phosphorylation; Arginine biosynthesis; Alanine, aspartate and glutamate metabolism; Valine, leucine and isoleucine degradation; Tyrosine metabolism; D-Amino acid metabolism; Glyoxylate and dicarboxylate metabolism
